One subsystem of AGORA2 Campylobacter hominis ATCC BAA 381, a genome-scale metabolic model of Campylobacter hominis ATCC BAA 381, version 2.01: 19 reactions and 9 genes.

1. S-adenosylmethione:2-demthylmenaquinone methyltransferase (menaquinone 8)
   2-Demethylmenaquinone 8 + S-Adenosyl-L-methionine ⇌ S-Adenosyl-L-homocysteine + H+ + Menaquinone 8  (cytosol)
   Genes: 360107.7.1247.peg

2. 2-heptaprenyl-1,4-naphthoquinone methyltransferase (EC 2.1.1.163), EC 2.1.1.-
   S-Adenosyl-L-methionine + Demethylphylloquinone ⇌ S-Adenosyl-L-homocysteine + H+ + phylloquinone  (cytosol)
   Genes: 6666666.58932.peg.1287 or 6666666.58932.peg.1287

3. Chorismate dehydratase
   chorismate → 3-[(1-Carboxyvinyl)oxy]benzoate + H2O  (cytosol)
   Genes: 360107.7.338.peg

4. Aminodeoxyfutalosine synthase
   3-[(1-Carboxyvinyl)oxy]benzoate + S-Adenosyl-L-methionine + H2O → 6-Amino-6-deoxyfutalosine + Bicarbonate + L-methionine  (cytosol)
   Genes: 360107.7.796.peg

5. Aminodeoxyfutalosine deaminase
   6-Amino-6-deoxyfutalosine + H2O → Futalosinate + Ammonium  (cytosol)
   Genes: 360107.7.674.peg

6. Futalosine hydrolase
   Futalosinate + H2O → Dehypoxanthine futalosinate + Hypoxanthine  (cytosol)
   Genes: 360107.7.674.peg

7. Dehypoxanthine futalosine:S-adenosyl-L-methionine oxidoreductase (cyclizing)
   S-Adenosyl-L-methionine + Dehypoxanthine futalosinate → Cyclic dehypoxanthine futalosine + 5-Deoxyadenosine + H+ + L-methionine  (cytosol)
   Genes: 360107.7.988.peg

8. 1,4-dihydroxy-6-naphthoate synthase (predicted reaction)
   Cyclic dehypoxanthine futalosine → 1,4-dihydroxy-6-naphthoate + D-Glyceraldehyde  (cytosol)
   Genes: 360107.7.333.peg

9. 1,4-dihydroxy-6-naphthoate octaprenyltransferase (predicted reaction)
   1,4-dihydroxy-6-naphthoate + H+ + all-trans-Octaprenyl diphosphate → 2-Demethylmenaquinol 8 + CO2 + Diphosphate  (cytosol)
   Genes: 360107.7.319.peg or 360107.7.865.peg

10. Aminodeoxyfutalosine nucleosidase
   6-Amino-6-deoxyfutalosine + H2O → Adenine + Dehypoxanthine futalosinate + H+  (cytosol)
   Genes: 360107.7.674.peg

11. Chorismate pyruvate lyase, EC 4.1.3.40
   chorismate → 4-hydroxybenzoate + Pyruvate  (cytosol)

12. Hydroxybenzoate octaprenyltransferase, EC 2.5.1.39
   4-hydroxybenzoate + all-trans-Octaprenyl diphosphate → 3-Octaprenyl-4-hydroxybenzoate + Diphosphate  (cytosol)

13. Octaprenyl-hydroxybenzoate decarboxylase, EC 4.1.1.-
   3-Octaprenyl-4-hydroxybenzoate + H+ → 2-Octaprenylphenol + CO2  (cytosol)

14. 2-Octaprenylphenol hydroxylase (anaerobic)
   2-Octaprenylphenol + 2 ATP + 3 H2O + NAD+ → 2-Octaprenyl-6-hydroxyphenol + 2 ADP + 3 H+ + NADH + 2 phosphate  (cytosol)

15. 2-octaprenyl-6-hydroxyphenol methylase, EC 2.1.1.222, 2.1.1.64
   2-Octaprenyl-6-hydroxyphenol + S-Adenosyl-L-methionine → 2-Octaprenyl-6-methoxyphenol + S-Adenosyl-L-homocysteine + H+  (cytosol)

16. 2-octaprenyl-6-methoxyphenol hydroxylase (anaerobic), EC 1.14.13.-
   2-Octaprenyl-6-methoxyphenol + 2 ATP + 3 H2O + NAD+ → 2-Octaprenyl-6-methoxy-1,4-benzoquinol + 2 ADP + 3 H+ + NADH + 2 phosphate  (cytosol)

17. 2-Octaprenyl-6-methoxy-benzoquinol methylase, EC 2.1.1.201
   2-Octaprenyl-6-methoxy-1,4-benzoquinol + S-Adenosyl-L-methionine → 2-Octaprenyl-3-methyl-6-methoxy- 1,4-benzoquinol + S-Adenosyl-L-homocysteine + H+  (cytosol)

18. 2-Octaprenyl-3-methyl-6-methoxy-1,4-benzoquinol hydroxylase (anaerobic), EC 1.14.13.-
   2-Octaprenyl-3-methyl-6-methoxy- 1,4-benzoquinol + 2 ATP + 3 H2O + NAD+ → 2-Octaprenyl-3-methyl-5-hydroxy-6-methoxy-1,4-benzoquinol + 2 ADP + 3 H+ + NADH + 2 phosphate  (cytosol)

19. 3-Dimethylubiquinonol 3-methyltransferase, EC 2.1.1.64
   2-Octaprenyl-3-methyl-5-hydroxy-6-methoxy-1,4-benzoquinol + S-Adenosyl-L-methionine → S-Adenosyl-L-homocysteine + H+ + Ubiquinol-8  (cytosol)

Genes: 360107.7.674.peg, 360107.7.796.peg, 360107.7.1247.peg, 360107.7.338.peg, 360107.7.319.peg, 360107.7.865.peg, 360107.7.333.peg, 360107.7.988.peg, 6666666.58932.peg.1287

Subsystem: Ubiquinone and other terpenoid-quinone biosynthesis